L-tryptophan biosynthesis in Paracoccus aestuarii

Class: Amino-acid biosynthesis. Proteins placed by automatic annotation (unreviewed entries).

Sub-pathway: L-tryptophan from chorismate
Step 1 of 5: anthranilate synthase (EC 4.1.3.27). Genes: trpE (D3P06_12510, A0A418ZT09)
  chorismate + L-glutamine = anthranilate + pyruvate + L-glutamate + H(+) [RHEA:21732]
Step 2 of 5: anthranilate phosphoribosyltransferase (EC 2.4.2.18). Genes: trpD (D3P06_11625, A0A418ZV09)
  N-(5-phospho-beta-D-ribosyl)anthranilate + diphosphate = 5-phospho-alpha-D-ribose 1-diphosphate + anthranilate [RHEA:11768]
Step 3 of 5: phosphoribosylanthranilate isomerase (EC 5.3.1.24). Genes: trpF (D3P06_06275, A0A418ZYL5)
  N-(5-phospho-beta-D-ribosyl)anthranilate = 1-(2-carboxyphenylamino)-1-deoxy-D-ribulose 5-phosphate [RHEA:21540]
Step 4 of 5: indole-3-glycerol-phosphate synthase (EC 4.1.1.48). Genes: trpC (D3P06_11615, A0A418ZTX4)
  1-(2-carboxyphenylamino)-1-deoxy-D-ribulose 5-phosphate + H(+) = (1S,2R)-1-C-(indol-3-yl)glycerol 3-phosphate + CO2 + H2O [RHEA:23476]
Step 5 of 5: tryptophan synthase (EC 4.2.1.20). Genes: trpA (D3P06_09440, A0A418ZW60)
  (1S,2R)-1-C-(indol-3-yl)glycerol 3-phosphate + L-serine = D-glyceraldehyde 3-phosphate + L-tryptophan + H2O [RHEA:10532]
